Organism: Methylocella tundrae. Proteins placed by automatic annotation (unreviewed entries).

Sub-pathway: FMN from riboflavin (ATP route)
Step 1 of 1: riboflavin kinase (EC 2.7.1.26); FAD synthase (EC 2.7.7.2). Genes: ribF (MPC4_40127, A0A8B6M9D9)
  riboflavin + ATP = FMN + ADP + H(+) [RHEA:14357]
  FMN + ATP + H(+) = FAD + diphosphate [RHEA:17237]

Pathway: FMN biosynthesis (cofactor biosynthesis) in Methylocella tundrae.
